# Cell wall organisation > hemicellulose > xylan > modification and degradation

Organism: Lonicera japonica
Source: MapMan bin assignment (PLAZA 5.0)

Cell wall organisation > hemicellulose > xylan > modification and degradation > O-acetyltransferase (RWA) (3):
Lj1A1183T68, Lj3C834G9, Lj2A310T43

Cell wall organisation > hemicellulose > xylan > modification and degradation > xylan O-acetyltransferase (XOAT) (10):
Lj1C958T4, Lj1A961T77, Lj2A68T59, Lj2C68T7, Lj2C72T11, Lj1A833G57, Lj8A65T45, Lj3C947T8, Lj2A68G59, Lj1A961T76

Cell wall organisation > hemicellulose > xylan > modification and degradation > glucuronoxylan 4-O-methyltransferase (2):
- Lj5P270T59
- Lj9P297T19

Cell wall organisation > hemicellulose > xylan > modification and degradation > endo-beta-1,4-xylanase (1):
Lj4C749T1

Identifier: 21.2.2.2
Parent bin: Cell wall organisation > hemicellulose > xylan
Child terms with annotated genes: Cell wall organisation > hemicellulose > xylan > modification and degradation > O-acetyltransferase (RWA) (3); Cell wall organisation > hemicellulose > xylan > modification and degradation > xylan O-acetyltransferase (XOAT) (10); Cell wall organisation > hemicellulose > xylan > modification and degradation > glucuronoxylan 4-O-methyltransferase (2); Cell wall organisation > hemicellulose > xylan > modification and degradation > endo-beta-1,4-xylanase (1)
